L-tryptophan degradation via kynurenine pathway in Pseudidiomarina insulisalsae

Class: Amino-acid degradation. Proteins placed by automatic annotation (unreviewed entries).

Sub-pathway: L-kynurenine from L-tryptophan
Step 1 of 2: tryptophan 2,3-dioxygenase (EC 1.13.11.11). Genes: kynA (CWI71_08745, A0A432YEW7)
  L-tryptophan + O2 = N-formyl-L-kynurenine [RHEA:24536]
